One subsystem of Gut microbiome atlas model msp_1835, a genome-scale metabolic model of unclassified Candidatus Gastranaerophilales (metagenomic species pangenome msp_1835): 6 reactions.
The model file names no subsystems; reactions are grouped by the subsystem or pathway that their identifiers have in BiGG, VMH, KEGG or MetaCyc, so a group may be only a fragment of its pathway.

reaction | equation | compartment | EC | gene rule | PMID
4-Coumarate:CoA ligase (AMP-forming) | ATP + CoA + H+ + 4-Coumarate => PPi + AMP + 4-Coumaroyl-CoA | cytosol | 6.2.1.12 | - | -
O-Succinylbenzoate:CoA ligase (AMP-forming) | ATP + CoA + H+ + Succinylbenzoate => PPi + AMP + Succinylbenzoyl-CoA | cytosol | 6.2.1.26 | - | -
rxn03397 | S-Adenosyl-L-methionine + 2-Octaprenyl-6-methoxy-1,4-benzoquinone => S-Adenosyl-homocysteine + H+ + 2-Octaprenyl-3-methyl-6-methoxy-1,4-benzoquinone | cytosol | 2.1.1.- | - | -
rxn04673 | 1-4-Dihydroxy-2-naphthoate + Phytyl diphosphate => CO2 + PPi + H+ + Demethylphylloquinone | cytosol | 2.5.1.- | - | -
rxn04674 | S-Adenosyl-L-methionine + Demethylphylloquinone => S-Adenosyl-homocysteine + H+ + Vitamin K1 | cytosol | 2.1.1.- | - | -
s-adenosylmethione:2-demethylmenaquinol methyltransferase | S-Adenosyl-L-methionine + H+ + 2dmmq7 => S-Adenosyl-homocysteine + mql7 | cytosol | 2.1.1.- | - | -

Subsystem: Ubiquinone and other terpenoid-quinone biosynthesis